EMBL GEMs Mesorhizobium australicum B5P: Lipopolysaccharide Biosynthesis / Recycling
Organism: Mesorhizobium australicum B5P
36 reactions and 20 genes.
The model file names no subsystems; reactions are grouped by the subsystem or pathway that their identifiers have in BiGG, VMH, KEGG or MetaCyc, so a group may be only a fragment of its pathway.

1. 3-deoxy -D-manno-octulosonic -acid 8-phosphate synthase (KDOPS), EC 2.5.1.55
   D-Arabinose 5-phosphate + H2O + Phosphoenolpyruvate => 3-Deoxy-D-manno-octulosonate 8-phosphate + Phosphate  (cytosol)
   Genes: WP_085465518.1

2. 3-deoxy-manno-octulosonate-8-phosphatase (KDOPP), EC 3.1.3.45
   H2O + 3-Deoxy-D-manno-octulosonate 8-phosphate => 3-Deoxy-D-manno-2-octulosonate + Phosphate  (cytosol)

3. 3-deoxy-manno-octulosonate cytidylyltransferase (KDOCT2), EC 2.7.7.38
   CTP + 3-Deoxy-D-manno-2-octulosonate => CMP-3-deoxy-D-manno-octulosonate + Diphosphate  (cytosol)
   Genes: WP_085463641.1

4. 3-deoxy-D-manno-octulosonic acid transferase (MOAT), EC 2.4.99.12
   CMP-3-deoxy-D-manno-octulosonate + 2,3,2'3'-Tetrakis(beta-hydroxymyristoyl)-D-glucosaminyl-1,6-beta-D-glucosamine 1,4'-bisphosphate => CMP + H+ + KDO-lipid IV(A)  (cytosol)
   Genes: WP_085464271.1

5. 3-deoxy-D-manno-octulosonic acid transferase (MOAT2), EC 2.4.99.13
   CMP-3-deoxy-D-manno-octulosonate + KDO-lipid IV(A) => CMP + H+ + KDO(2)-lipid IV(A)  (cytosol)
   Genes: WP_085464271.1

6. Endotoxin Synthesis (lauroyl transferase) (EDTXS1), EC 2.3.1.241
   Dodecanoyl-ACP (n-C12:0ACP) + KDO(2)-lipid IV(A) => Acyl carrier protein + KDO(2)-lipid IV(A) with laurate  (cytosol)

7. UDP-N-acetylglucosamine acyltransferase (UAGAAT), EC 2.3.1.129
   (R)-3-Hydroxytetradecanoyl-[acyl-carrier protein] + UDP-N-acetyl-D-glucosamine <=> Acyl carrier protein + UDP-3-O-(3-hydroxytetradecanoyl)-N-acetylglucosamine  (cytosol)
   Genes: WP_085465535.1 or (WP_085464877.1 and WP_085465535.1)

8. UDP-3-O-acetylglucosamine deacetylase (UHGADA), EC 3.5.1.108
   H2O + UDP-3-O-(3-hydroxytetradecanoyl)-N-acetylglucosamine => Acetate + UDP-3-O-(3-hydroxytetradecanoyl)-D-glucosamine  (cytosol)
   Genes: WP_085465814.1

9. UDP-3-O-(3-hydroxymyristoyl)glucosamine acyltransferase (U23GAAT), EC 2.3.1.191
   (R)-3-Hydroxytetradecanoyl-[acyl-carrier protein] + UDP-3-O-(3-hydroxytetradecanoyl)-D-glucosamine => Acyl carrier protein + H+ + UDP-2,3-bis(3-hydroxytetradecanoyl)glucosamine  (cytosol)
   Genes: WP_085465537.1

10. Lipid A disaccaride synthase (LPADSS), EC 2.4.1.182
   2,3-Bis(3-hydroxytetradecanoyl)-beta-D-glucosaminyl 1-phosphate + UDP-2,3-bis(3-hydroxytetradecanoyl)glucosamine => H+ + Lipid A Disaccharide + UDP  (cytosol)
   Genes: WP_085465533.1

11. Tetraacyldisaccharide 4'kinase (TDSK), EC 2.7.1.130
   ATP + Lipid A Disaccharide => ADP + H+ + 2,3,2'3'-Tetrakis(beta-hydroxymyristoyl)-D-glucosaminyl-1,6-beta-D-glucosamine 1,4'-bisphosphate  (cytosol)
   Genes: WP_085464272.1

12. UDP-sugar hydrolase (USHD), EC 3.6.1.54
   H2O + UDP-2,3-bis(3-hydroxytetradecanoyl)glucosamine => 2 H+ + 2,3-Bis(3-hydroxytetradecanoyl)-beta-D-glucosaminyl 1-phosphate + UMP  (cytosol)
   Genes: WP_085467682.1

13. Endotoxin Synthesis (myristoyl transferase) (EDTXS2), EC 2.3.1.243
   KDO(2)-lipid IV(A) with laurate + Myristoyl-ACP (n-C14:0ACP) => Acyl carrier protein + KDO(2)-lipid (A)  (cytosol)
   Genes: WP_085465739.1

14. Heptosyltransferase I (LPS core synthesis) (HEPT1), EC 2.4
   ADP-L-glycero-D-manno-heptose + KDO(2)-lipid (A) => ADP + H+ + Heptosyl-kdo2-lipidA  (cytosol)
   Genes: WP_085466125.1

15. Heptosyltransferase II (LPS core synthesis) (HEPT2), EC 2
   ADP-L-glycero-D-manno-heptose + Heptosyl-kdo2-lipidA => ADP + H+ + Heptosyl-heptosyl-kdo2-lipidA  (cytosol)
   Genes: WP_085464518.1 or WP_085466124.1

16. LPS heptose kinase I (LPS core synthesis) (HEPK1)
   ATP + Heptosyl-heptosyl-kdo2-lipidA => ADP + H+ + Phospho-heptosyl-heptosyl-kdo2-lipidA  (cytosol)

17. Heptosyltransferase III (LPS core synthesis) (HEPT3)
   ADP-L-glycero-D-manno-heptose + Phospho-heptosyl-heptosyl-kdo2-lipidA => ADP + H+ + Heptosyl-phospho-heptosyl-heptosyl-kdo2-lipidA  (cytosol)

18. LPS heptose kinase II (LPS core synthesis) (HEPK2)
   ATP + Heptosyl-phospho-heptosyl-heptosyl-kdo2-lipidA => ADP + H+ + Phospho-heptosyl-phospho-heptosyl-heptosyl-kdo2-lipidA  (cytosol)

19. 3-deoxy-D-manno-octulosonic acid transferase III (LPS core biosynthesis) (MOAT3C)
   CMP-3-deoxy-D-manno-octulosonate + Phospho-heptosyl-phospho-heptosyl-heptosyl-kdo2-lipidA => CMP + H+ + Kdo-phospho-heptosyl-phospho-heptosyl-heptosyl-kdo2-lipidA  (cytosol)

20. Rhamnosyltransferase I (LPS core biosynthesis) (RHAT1)
   DTDP-L-rhamnose + Kdo-phospho-heptosyl-phospho-heptosyl-heptosyl-kdo2-lipidA => DTDP + H+ + Inner core oligosaccharide lipid A (E coli)  (cytosol)

21. Glucosyltransferase I (LPS core synthesis) (GLCTR1)
   Inner core oligosaccharide lipid A (E coli) + UDPglucose => Glucosyl-inner core oligosaccharide lipid A + H+ + UDP  (cytosol)

22. Galactosyltransferase I (LPS core synthesis) (GALT1)
   Glucosyl-inner core oligosaccharide lipid A + UDPglucose => Galactosyl-glucosyl-inner core oligosaccharide lipid A + H+ + UDP  (cytosol)

23. Glucosyltransferase II (LPS core synthesis) (GLCTR2)
   Galactosyl-glucosyl-inner core oligosaccharide lipid A + UDPglucose => Glucosyl-galactosyl-glucosyl-inner core oligosaccharide lipid A + H+ + UDP  (cytosol)

24. Glucosyltransferase III (LPS core synthesis) (GLCTR3)
   Glucosyl-galactosyl-glucosyl-inner core oligosaccharide lipid A + UDPglucose => Glucosyl-glucosyl-galactosyl-glucosyl-inner core oligosaccharide lipid A + H+ + UDP  (cytosol)

25. Heptosyltransferase IV (LPS core synthesis) (HEPT4), EC 2.4.1.56
   ADP-L-glycero-D-manno-heptose + Glucosyl-glucosyl-galactosyl-glucosyl-inner core oligosaccharide lipid A => ADP + Core oligosaccharide lipid A + H+  (cytosol)

26. Core oligosaccharide lipid A transport via ABC system (periplasm) (COLIPAabcpp)
   ATP [cytosol] + Core oligosaccharide lipid A [cytosol] + H2O [cytosol] => ADP [cytosol] + H+ [cytosol] + Phosphate [cytosol] + Core oligosaccharide lipid A [periplasm]
   Genes: WP_085467524.1

27. Core oligosaccharide lipid A transport via vector (periplasm to extracellular) (COLIPAtex)
   Core oligosaccharide lipid A [periplasm] => Core oligosaccharide lipid A [extracellular space]

28. Galactosyltransferase LPS O antigen biosynthesis (OGLT)
   Undecaprenyl phosphate + UDPgalactose => UMP + Undecaprenyl-diphosphate-galactose  (cytosol)

29. Rhamnosyl transferase LPS O antigen biosynthesis (ORLT)
   DTDP-L-rhamnose + Undecaprenyl-diphosphate-galactose => DTDP + H+ + Undecaprenyl-diphosphate-galactose-rhamnose  (cytosol)

30. Mannosyl transferase LPS O antigen biosynthesis (OMLT)
   GDP-D-mannose + Undecaprenyl-diphosphate-galactose-rhamnose => GDP + H+ + Undecaprenyl-diphosphate-galactose-rhamnose-mannose  (cytosol)

31. Abequosyl transferase LPS O antigen biosynthesis (OALT)
   Undecaprenyl-diphosphate-galactose-rhamnose-mannose + CDP-abequose => CDP + H+ + Undecaprenyl diphosphate galactose-rhamnose-mannose-abequose  (cytosol)

32. Sedoheptulose 7-phosphate isomerase (S7PI), EC 5.3.1.28
   Sedoheptulose 7-phosphate => D-Glycero-D-manno-heptose 7-phosphate  (cytosol)
   Genes: WP_085466121.1

33. D-glycero-D-manno-heptose 7-phosphate kinase (GMHEPK)
   ATP + D-Glycero-D-manno-heptose 7-phosphate => ADP + D-Glycero-D-manno-heptose 1,7-bisphosphate + H+  (cytosol)
   Genes: WP_085466122.1

34. D-glycero-D-manno-heptose 1,7-bisphosphate phosphatase (GMHEPPA)
   D-Glycero-D-manno-heptose 1,7-bisphosphate + H2O => D-Glycero-D-manno-heptose 1-phosphate + Phosphate  (cytosol)
   Genes: WP_085464064.1 or WP_085466120.1

35. D-glycero-D-manno-hepose 1-phosphate adenyltransferase (GMHEPAT), EC 2.7.7.70
   ATP + D-Glycero-D-manno-heptose 1-phosphate + H+ => ADP-D-glycero-D-manno-heptose + Diphosphate  (cytosol)
   Genes: WP_085466122.1

36. ADP-D-glycero-D-manno-heptose epimerase (AGMHE), EC 5.1.3.20
   ADP-D-glycero-D-manno-heptose => ADP-L-glycero-D-manno-heptose  (cytosol)
   Genes: WP_085466123.1